Organism: Zoysia japonica ssp. nagirizaki
Source: MapMan bin assignment (PLAZA 5.0)

Component E1 heterodimer (3):
Zjn_sc00131.1.g00130.1.sm.mkhc, Zjn_sc00007.1.g05320.1.sm.mkhc, Zjn_sc00022.1.g01810.1.sm.mkhc

Component E2 (4):
Zjn_sc00152.1.g00140.1.sm.mkhc Zjn_sc00141.1.g00980.1.sm.mkhc Zjn_sc00013.1.g07700.1.sm.mkhc Zjn_sc00155.1.g00320.1.sm.mkhc

Dihydrolipoamide component E3 (2):
Zjn_sc00005.1.g01570.1.sm.mkhc, Zjn_sc00016.1.g03830.1.sm.mkhc

Regulation (4):
Zjn_sc00001.1.g02580.1.sm.mkhc, Zjn_sc00002.1.g00470.1.sm.mkhc, Zjn_sc00044.1.g03190.1.sm.mkhc, Zjn_sc00127.1.g00600.1.am.mkhc

MapMan bin: Cellular respiration > pyruvate oxidation > mitochondrial pyruvate dehydrogenase complex
Identifier: 2.2.1
Parent bin: Cellular respiration > pyruvate oxidation
Child terms with annotated genes: Cellular respiration > pyruvate oxidation > mitochondrial pyruvate dehydrogenase complex > component E1 heterodimer (3); Cellular respiration > pyruvate oxidation > mitochondrial pyruvate dehydrogenase complex > component E2 (4); Cellular respiration > pyruvate oxidation > mitochondrial pyruvate dehydrogenase complex > dihydrolipoamide dehydrogenase component E3 (2); Cellular respiration > pyruvate oxidation > mitochondrial pyruvate dehydrogenase complex > regulation (4)
